L-proline biosynthesis in Penicillium decumbens

Class: Amino-acid biosynthesis. Proteins placed by automatic annotation (unreviewed entries).

Sub-pathway: L-glutamate 5-semialdehyde from L-glutamate
Step 2 of 2: glutamate-5-semialdehyde dehydrogenase (EC 1.2.1.41). Genes: PENDEC_c026G05404 (A0A1V6NZH6)
  L-glutamate 5-semialdehyde + phosphate + NADP(+) = L-glutamyl 5-phosphate + NADPH + H(+) [RHEA:19541]

Sub-pathway: L-glutamate 5-semialdehyde from L-ornithine
Step 1 of 1: ornithine aminotransferase (EC 2.6.1.13). Genes: PENDEC_c022G05380 (A0A1V6P144)
  a 2-oxocarboxylate + L-ornithine = L-glutamate 5-semialdehyde + an L-alpha-amino acid [RHEA:13877]

Sub-pathway: L-proline from L-glutamate 5-semialdehyde
Step 1 of 1: pyrroline-5-carboxylate reductase (EC 1.5.1.2). Genes: PENDEC_c016G05798 (A0A1V6P8T2)
  L-proline + NADP(+) = (S)-1-pyrroline-5-carboxylate + NADPH + 2 H(+) [RHEA:14109]
